Amino sugar and nucleotide sugar metabolism - Hevea brasiliensis (rubber tree)
KEGG pathway hbr00520
Organism: Hevea brasiliensis (rubber tree) (Eukaryotes > Plants > Eudicots > Spurge family)
The steps and any description are KEGG's general ones. This genome's genes are matched to them by orthology.
Class: Metabolism > Glycan biosynthesis and metabolism

UDP-GlcNAc biosynthesis, eukaryotes, Fru-6P => UDP-GlcNAc (module M00892, complete in this genome)
1) D-Fructose 6-phosphate => D-Glucosamine 6-phosphate. L-Glutamine + D-Fructose 6-phosphate <=> L-Glutamate + D-Glucosamine 6-phosphate (R00768, EC 2.6.1.16). Catalysed by glutamine---fructose-6-phosphate transaminase (isomerizing): 110659918.
2) D-Glucosamine 6-phosphate => N-Acetyl-D-glucosamine 6-phosphate. Acetyl-CoA + D-Glucosamine 6-phosphate <=> CoA + N-Acetyl-D-glucosamine 6-phosphate (R02058, EC 2.3.1.4). Catalysed by glucosamine-phosphate N-acetyltransferase: 110649873, 110634355.
3) N-Acetyl-D-glucosamine 6-phosphate <=> N-Acetyl-alpha-D-glucosamine 1-phosphate (R08193, EC 5.4.2.3). Catalysed by phosphoacetylglucosamine mutase: 110648888.
4) N-Acetyl-alpha-D-glucosamine 1-phosphate => UDP-N-acetyl-alpha-D-glucosamine. UTP + N-Acetyl-alpha-D-glucosamine 1-phosphate <=> Diphosphate + UDP-N-acetyl-alpha-D-glucosamine (R00416, EC 2.7.7.23). Catalysed by UDP-N-acetylglucosamine/UDP-N-acetylgalactosamine diphosphorylase: 110663551.

UDP-Glc biosynthesis, Glc => UDP-Glc (module M00549, complete in this genome)
1) alpha-D-Glucose => alpha-D-Glucose 6-phosphate. ATP + alpha-D-Glucose <=> ADP + alpha-D-Glucose 6-phosphate (R01786, EC 2.7.1.1). Catalysed by hexokinase: 110645727, 110655096, 110660437, 110662688, 110666461, 110651434, 110647576, 110638884.
2) alpha-D-Glucose 6-phosphate <=> D-Glucose 1-phosphate. D-Glucose 1-phosphate <=> alpha-D-Glucose 6-phosphate (R00959, EC 5.4.2.2). Catalysed by phosphoglucomutase: 110669754, 110670127, 110670188, 110632981.
3) D-Glucose 1-phosphate <=> UDP-glucose. UTP + D-Glucose 1-phosphate <=> Diphosphate + UDP-glucose (R00289, EC 2.7.7.64, 2.7.7.9). Catalysed by UTP--glucose-1-phosphate uridylyltransferase: 110658155, 110637178, 110637615; UDP-sugar pyrophosphorylase: 110647558, 110632622.

UDP-Xyl/L-Ara biosynthesis, UDP-Glc => UDP-Xyl => UDP-L-Ala (module M00997, complete in this genome)
1) UDP-glucose => UDP-glucuronate. UDP-glucose + H2O + 2 NAD+ <=> UDP-glucuronate + 2 NADH + 2 H+ (R00286, EC 1.1.1.22). Catalysed by UDPglucose 6-dehydrogenase: 110663391, 110657719, 110656940, 110659354, 110635347, 110636249.
2) UDP-glucuronate => UDP-D-xylose. UDP-glucuronate <=> UDP-D-xylose + CO2 (R01384, EC 4.1.1.35). Catalysed by UDP-glucuronate decarboxylase: 110658642, 110645507, 110662055, 110648423, 110663307, 110637552, 110635870; UDP-apiose/xylose synthase: 110647130, 110645789, 110635417.
3) UDP-D-xylose <=> UDP-L-arabinose. UDP-L-arabinose <=> UDP-D-xylose (R01473, EC 5.1.3.5). Catalysed by UDP-arabinose 4-epimerase: 110658335, 110638303.

GDP-Man biosynthesis, Man => GDP-Man (module M01015, complete in this genome)
1) D-Mannose => D-Mannose 6-phosphate. ATP + D-Mannose <=> ADP + D-Mannose 6-phosphate (R01326, EC 2.7.1.1). Catalysed by hexokinase: 110645727, 110655096, 110660437, 110662688, 110666461, 110651434, 110647576, 110638884.
2) D-Mannose 6-phosphate <=> D-Mannose 1-phosphate (R01818, EC 5.4.2.8). Catalysed by phosphomannomutase: 110669511, 110644564.
3) D-Mannose 1-phosphate <=> GDP-mannose. GTP + D-Mannose 1-phosphate <=> Diphosphate + GDP-mannose (R00885, EC 2.7.7.13). Catalysed by mannose-1-phosphate guanylyltransferase: 110658107, 110645219, 110654834, 110656953, 110644036, 110641277.

UDP-L-Ara biosynthesis, L-Ala => UDP-L-Ala (module M00998, complete in this genome)
1) L-Arabinose => beta-L-Arabinose 1-phosphate. ATP + L-Arabinose <=> ADP + beta-L-Arabinose 1-phosphate (R01754, EC 2.7.1.46). Catalysed by L-arabinokinase: 110657304.
2) beta-L-Arabinose 1-phosphate <=> UDP-L-arabinose. UTP + beta-L-Arabinose 1-phosphate <=> Diphosphate + UDP-L-arabinose (R03077, EC 2.7.7.64). Catalysed by UDP-sugar pyrophosphorylase: 110647558, 110632622.

UDP-GlcA biosynthesis, myo-inositol => GlcA => UDP-GlcA (module M00994, complete in this genome)
1) myo-Inositol => D-Glucuronate. myo-Inositol + Oxygen <=> D-Glucuronate + H2O (R01184, EC 1.13.99.1). Catalysed by inositol oxygenase: 110649813, 110657734, 110659960.
2) D-Glucuronate => D-Glucuronate 1-phosphate. ATP + D-Glucuronate <=> ADP + D-Glucuronate 1-phosphate (R01476, EC 2.7.1.43). Catalysed by glucuronokinase: 110648530.
3) D-Glucuronate 1-phosphate <=> UDP-glucuronate. UTP + D-Glucuronate 1-phosphate <=> Diphosphate + UDP-glucuronate (R01381, EC 2.7.7.64). Catalysed by UDP-sugar pyrophosphorylase: 110647558, 110632622.

GDP-L-Fuc biosynthesis, L-Fuc => GDP-L-Fuc (module M01001, complete in this genome)
1) L-Fucose => L-Fucose 1-phosphate. ATP + L-Fucose <=> ADP + L-Fucose 1-phosphate (R03161, EC 2.7.1.52). Catalysed by fucokinase / fucose-1-phosphate guanylyltransferase: 110632095.
2) L-Fucose 1-phosphate <=> GDP-L-fucose. GTP + L-Fucose 1-phosphate <=> Diphosphate + GDP-L-fucose (R01951, EC 2.7.7.30). Catalysed by fucokinase / fucose-1-phosphate guanylyltransferase: 110632095.

Further reactions
  N-Acetyl-alpha-D-galactosamine 1-phosphate <=> UDP-N-acetyl-D-galactosamine. UTP + N-Acetyl-alpha-D-galactosamine 1-phosphate <=> Diphosphate + UDP-N-acetyl-D-galactosamine (R10183, EC 2.7.7.83). Catalysed by UDP-N-acetylglucosamine/UDP-N-acetylgalactosamine diphosphorylase: 110663551.
  D-Fructose 6-phosphate <=> D-Mannose 6-phosphate. D-Mannose 6-phosphate <=> D-Fructose 6-phosphate (R00772, EC 5.3.1.8). Catalysed by mannose-6-phosphate isomerase: 110661121, 110637843.
  alpha-D-Galactose 1-phosphate <=> UDP-alpha-D-galactose. UDP-glucose + alpha-D-Galactose 1-phosphate <=> D-Glucose 1-phosphate + UDP-alpha-D-galactose (R00955, EC 2.7.7.12). Catalysed by UDPglucose--hexose-1-phosphate uridylyltransferase: 110659094.
  UDP-glucuronate <=> UDP-D-galacturonate (R01385, EC 5.1.3.6). Catalysed by UDP-glucuronate 4-epimerase: 110656223, 110672878, 110672883, 110669646, 110670209, 110645042, 110655634, 110657114, 110671659.
  UDP-glucose <=> UDP-alpha-D-galactose (R00291, EC 5.1.3.2). Catalysed by UDP-glucose 4-epimerase: 110656981, 110653447, 110648116, 110637059.
  Chitin => N-Acetyl-D-glucosamine. Chitin + H2O <=> N-Acetyl-D-glucosamine + Chitin (R01206, EC 3.2.1.14). Catalysed by chitinase: 110644086, 110646577, 110650948, 110651197, 110657257, 110648016, 110648017, 110648020, 110646593, 110646591, 110646602, 110654504, 110661530, 110661531, 110648347, 110648911, 110652110, 110655371, 110651625, 110658222, 110658223, 110662939, 110668984, 110651424, 110652216, 110673722, 110638059; basic endochitinase B: 110668818, 110653240, 110659065, 110653028, 110672579, 110639629.
  D-Glucosamine => D-Glucosamine 6-phosphate. ATP + D-Glucosamine <=> ADP + D-Glucosamine 6-phosphate (R01961, EC 2.7.1.1). Catalysed by hexokinase: 110645727, 110655096, 110660437, 110662688, 110666461, 110651434, 110647576, 110638884.
  Chitin => Chitobiose. Chitin + H2O <=> Chitobiose + Chitin (R02334, EC 3.2.1.14). Catalysed by chitinase: 110644086, 110646577, 110650948, 110651197, 110657257, 110648016, 110648017, 110648020, 110646593, 110646591, 110646602, 110654504, 110661530, 110661531, 110648347, 110648911, 110652110, 110655371, 110651625, 110658222, 110658223, 110662939, 110668984, 110651424, 110652216, 110673722, 110638059; basic endochitinase B: 110668818, 110653240, 110659065, 110653028, 110672579, 110639629.
  Chitobiose => N-Acetyl-D-glucosamine. Chitobiose + H2O <=> 2 N-Acetyl-D-glucosamine (R00022, EC 3.2.1.52). Catalysed by hexosaminidase: 110669332, 110650198, 110640126.
  alpha-D-Glucose 6-phosphate <=> beta-D-Fructose 6-phosphate (R02740, EC 5.3.1.9). Catalysed by glucose-6-phosphate isomerase: 110655707, 110634189, 110640036, 110640037, 110641984.
  alpha-D-Glucose 6-phosphate <=> D-Fructose 6-phosphate (R13199, EC 5.3.1.9). Catalysed by glucose-6-phosphate isomerase: 110655707, 110634189, 110640036, 110640037, 110641984.
  D-Glucose 1-phosphate <=> ADP-glucose. ATP + D-Glucose 1-phosphate <=> Diphosphate + ADP-glucose (R00948, EC 2.7.7.27). Catalysed by glucose-1-phosphate adenylyltransferase: 110650396, 110655227, 110665796, 110653452, 110645092, 110658618, 110657780, 110673078, 110636732.
  UDP-glucose => UDP-6-sulfoquinovose. UDP-glucose + Sulfite <=> UDP-6-sulfoquinovose + H2O (R05775, EC 3.13.1.1). Catalysed by UDP-sulfoquinovose synthase: 110631761.
  UDP-glucuronate => UDP-apiose. UDP-glucuronate <=> UDP-apiose + CO2 (R01386). Catalysed by UDP-apiose/xylose synthase: 110647130, 110645789, 110635417.
  UDP-D-xylose => 1,4-beta-D-Xylan. UDP-D-xylose + 1,4-beta-D-Xylan <=> UDP + 1,4-beta-D-Xylan (R03928, EC 2.4.2.24). Catalysed by 1,4-beta-D-xylan synthase: 110659253.
  1,4-beta-D-Xylan => D-Xylose. D-Xylose + 1,4-beta-D-Xylan <=> 1,4-beta-D-Xylan + H2O (R01433, EC 3.2.1.37). Catalysed by xylan 1,4-beta-xylosidase: 110669021, 110668605, 110661799, 110649767, 110668580, 110662087, 110668572.
  UDP-L-arabinose <=> UDP-L-arabinofuranose (R09009, EC 5.4.99.30). Catalysed by reversibly glycosylated polypeptide / UDP-arabinopyranose mutase: 110648167, 110656339, 110672371, 110672393, 110660765, 110665699, 110636762.
  Arabinan => L-Arabinose. Arabinan + H2O <=> Arabinan + L-Arabinose (R01762, EC 3.2.1.55). Catalysed by alpha-L-arabinofuranosidase: 110672475.
  GDP-mannose <=> GDP-L-galactose (R00889, EC 5.1.3.18). Catalysed by GDP-D-mannose 3', 5'-epimerase: 110662568, 110671312, 110648686.
  GDP-mannose <=> GDP-L-gulose (R07672, EC 5.1.3.18). Catalysed by GDP-D-mannose 3', 5'-epimerase: 110662568, 110671312, 110648686.
  alpha-D-Galactose 1-phosphate <=> UDP-alpha-D-galactose. UTP + alpha-D-Galactose 1-phosphate <=> Diphosphate + UDP-alpha-D-galactose (R00502, EC 2.7.7.64). Catalysed by UDP-sugar pyrophosphorylase: 110647558, 110632622.
  1-Phospho-alpha-D-galacturonate => D-Galacturonate. ATP + D-Galacturonate <=> ADP + 1-Phospho-alpha-D-galacturonate (R01980, EC 2.7.1.44). Catalysed by galacturonokinase: 110664889, 110648333.
  UDP-D-galacturonate => Pectin. n UDP-D-galacturonate <=> n UDP + Pectin (R05191, EC 2.4.1.43). Catalysed by alpha-1,4-galacturonosyltransferase: 110668261, 110668724, 110667698, 110669057, 110665465, 110654986, 110672037, 110659649, 110660757, 110659334, 110670803, 110645599, 110663864, 110644898, 110633507, 110633160.
  GDP-L-fucose <=> GDP-4-dehydro-6-deoxy-D-mannose. GDP-L-fucose + NADP+ <=> GDP-4-dehydro-6-deoxy-D-mannose + NADPH + H+ (R05692, EC 1.1.1.271). Catalysed by GDP-L-fucose synthase: 110640141.
  D-Fructose => D-Fructose 6-phosphate. ATP + D-Fructose <=> ADP + D-Fructose 6-phosphate (R00760, EC 2.7.1.1, 2.7.1.4). Catalysed by hexokinase: 110645727, 110655096, 110660437, 110662688, 110666461, 110651434, 110647576, 110638884; fructokinase: 110667779, 110660371, 110670762, 110641589, 110632974, 110642399.
  alpha-D-Xylose 1-phosphate <=> UDP-D-xylose. UTP + alpha-D-Xylose 1-phosphate <=> Diphosphate + UDP-D-xylose (R01471, EC 2.7.7.64). Catalysed by UDP-sugar pyrophosphorylase: 110647558, 110632622.
  N-Acetyl-D-galactosamine => N-Acetyl-alpha-D-galactosamine 1-phosphate. N-Acetyl-D-galactosamine + ATP <=> N-Acetyl-alpha-D-galactosamine 1-phosphate + ADP (R08967, EC 2.7.1.157). Catalysed by N-acetylgalactosamine kinase: 110669400, 110672942.

Other genes on the map
  110668413: NADH--cytochrome b5 reductase 1-like [K00326; EC 1.6.2.2]
  110668416: NADH--cytochrome b5 reductase 1-like [K00326; EC 1.6.2.2]
  110655674: NADH-cytochrome b5 reductase-like protein isoform X1 [K00326; EC 1.6.2.2]
  110656963: NADH--cytochrome b5 reductase 1-like [K00326; EC 1.6.2.2]
  110633151: NADH--cytochrome b5 reductase 1-like [K00326; EC 1.6.2.2]
  110642916: NADH-cytochrome b5 reductase-like protein isoform X1 [K00326; EC 1.6.2.2]
  110642918: NADH-cytochrome b5 reductase-like protein isoform X1 [K00326; EC 1.6.2.2]
  110671715: trifunctional UDP-glucose 4,6-dehydratase/UDP-4-keto-6-deoxy-D-glucose 3,5-epimerase/UDP-4-keto-L-rhamnose-reductase RHM1-like [K12450; EC 4.2.1.76]
  110659690: trifunctional UDP-glucose 4,6-dehydratase/UDP-4-keto-6-deoxy-D-glucose 3,5-epimerase/UDP-4-keto-L-rhamnose-reductase RHM1-like [K12450; EC 4.2.1.76]
  110648332: trifunctional UDP-glucose 4,6-dehydratase/UDP-4-keto-6-deoxy-D-glucose 3,5-epimerase/UDP-4-keto-L-rhamnose-reductase RHM1 [K12450; EC 4.2.1.76]
  110642957: trifunctional UDP-glucose 4,6-dehydratase/UDP-4-keto-6-deoxy-D-glucose 3,5-epimerase/UDP-4-keto-L-rhamnose-reductase RHM1-like [K12450; EC 4.2.1.76]
  110673701: bifunctional dTDP-4-dehydrorhamnose 3,5-epimerase/dTDP-4-dehydrorhamnose reductase-like [K12451; EC 5.1.3.-, 1.1.1.-]
  110654801: bifunctional dTDP-4-dehydrorhamnose 3,5-epimerase/dTDP-4-dehydrorhamnose reductase [K12451; EC 5.1.3.-, 1.1.1.-]
  110640010: bifunctional dTDP-4-dehydrorhamnose 3,5-epimerase/dTDP-4-dehydrorhamnose reductase-like [K12451; EC 5.1.3.-, 1.1.1.-]
  110655944: GDP-mannose 4,6 dehydratase 1 [K01711; EC 4.2.1.47]
  110659373: GDP-mannose 4,6 dehydratase 1-like [K01711; EC 4.2.1.47]

Modules complete in this genome
  UDP-Glc biosynthesis, Glc => UDP-Glc (M00549)
  UDP-GlcNAc biosynthesis, eukaryotes, Fru-6P => UDP-GlcNAc (M00892)
  UDP-L-Ara biosynthesis, L-Ala => UDP-L-Ala (M00998)
  UDP-Xyl/L-Ara biosynthesis, UDP-Glc => UDP-Xyl => UDP-L-Ala (M00997)
  UDP-GlcA/GalA biosynthesis, UDP-Glc => UDP-GlcA => UDP-GalA (M00999)
  UDP-GlcA biosynthesis, myo-inositol => GlcA => UDP-GlcA (M00994)
  UDP-GlcNAc biosynthesis, GlcNAc => UDP-GlcNAc (M01003)
  GDP-Man biosynthesis, Man => GDP-Man (M01015)
  GDP-L-Fuc biosynthesis, L-Fuc => GDP-L-Fuc (M01001)
  GDP-Man biosynthesis, Fru-6P => GDP-Man (M01000)
